A KEGG organism pathway
Organism: Bergeyella cardium (Prokaryotes > Bacteria > Bacteroidota > Bergeyella)
Genes are placed on KEGG's reference pathway by orthology. The organism may not use every step.

Genes:
* secY (DBX24_04010): preprotein translocase subunit SecY [K03076]
* secE (DBX24_03825): preprotein translocase subunit SecE [K03073]
* secG (DBX24_00900): preprotein translocase subunit SecG [K03075]
* secD (DBX24_06420): protein translocase subunit SecD [K12257]
* yajC (DBX24_03420): preprotein translocase subunit YajC [K03210]
* yidC (DBX24_01560): membrane protein insertase YidC [K03217]
* secA (DBX24_06265): preprotein translocase subunit SecA [K03070; EC 7.4.2.8]
* DBX24_08720: signal recognition particle protein [K03106; EC 3.6.5.4]
* ffs (DBX24_08540): signal recognition particle sRNA small type [K01983]
* ftsY (DBX24_03010): signal recognition particle-docking protein FtsY [K03110]
* tatA (DBX24_02230): twin-arginine translocase TatA/TatE family subunit [K03116]
* tatC (DBX24_00695): twin-arginine translocase subunit TatC [K03118]
* lepB (DBX24_08985): signal peptidase I [K03100; EC 3.4.21.89]
* DBX24_02705: lipoprotein signal peptidase [K03101; EC 3.4.23.36]

Name of this pathway: Protein export - Bergeyella cardium
KEGG pathway bcad03060
Class: Genetic Information Processing > Folding, sorting and degradation

The protein export is the active transport of proteins from the cytoplasm to the exterior of the cell, or to the periplasmic compartment in Gram-negative bacteria. The sec dependent pathway is the general protein export system that transports newly synthesized proteins into or across the cell membrane. The translocation channel is formed from a conserved trimeric membrane protein complex, called the Sec61/SecY complex. The twin-arginine translocation (Tat) pathway is another protein transport system that transports folded proteins in bacteria, archaea, and chloroplasts. Many Tat systems comprise three functionally different membrane proteins, TatA, TatB, and TatC, but TatA and TatE seem to have overlapping functions, with TatA having by far the more important role.
